Ribosome 50S subunit in Natronosporangium hydrolyticum DSM 106523

Genome GCF_016925615.1 (Actinomycetota); 32 of 33 orthologous groups present.

- RplA, Ribosomal protein L1 (COG0081): JQS43_RS03915 (WP_239677685.1, 238 aa)
- RplB, Ribosomal protein L2 (COG0090): JQS43_RS03990 (WP_239677700.1, 282 aa)
- RplC, Ribosomal protein L3 (COG0087): JQS43_RS03975 (WP_239677697.1, 216 aa)
- RplD, Ribosomal protein L4 (COG0088): JQS43_RS03980 (WP_239677698.1, 218 aa)
- RplE, Ribosomal protein L5 (COG0094): JQS43_RS04035 (WP_239677707.1, 189 aa)
- RplF, Ribosomal protein L6P/L9E (COG0097): JQS43_RS04050 (WP_239677710.1, 180 aa)
- RplI, Ribosomal protein L9 (COG0359): JQS43_RS25775 (WP_239676948.1, 149 aa)
- RplJ, Ribosomal protein L10 (COG0244): JQS43_RS03920 (WP_239677686.1, 175 aa)
- RplK, Ribosomal protein L11 (COG0080): JQS43_RS03910 (WP_239677684.1, 143 aa)
- RplL, Ribosomal protein L7/L12 (COG0222): JQS43_RS03925 (WP_239677687.1, 128 aa)
- RplM, Ribosomal protein L13 (COG0102): JQS43_RS04215 (WP_239677739.1, 155 aa)
- RplN, Ribosomal protein L14 (COG0093): JQS43_RS04025 (WP_239677705.1, 122 aa)
- RplO, Ribosomal protein L15 (COG0200): JQS43_RS04070 (WP_239677713.1, 154 aa)
- RplP, Ribosomal protein L16/L10AE (COG0197): JQS43_RS04010 (WP_239677704.1, 141 aa)
- RplQ, Ribosomal protein L17 (COG0203): JQS43_RS04125 (WP_239677722.1, 183 aa)
- RplR, Ribosomal protein L18 (COG0256): JQS43_RS04055 (WP_275581016.1, 131 aa)
- RplS, Ribosomal protein L19 (COG0335): JQS43_RS18290 (WP_239675613.1, 118 aa)
- RplT, Ribosomal protein L20 (COG0292): JQS43_RS12465 (WP_239679239.1, 132 aa)
- RplU, Ribosomal protein L21 (COG0261): JQS43_RS07205 (WP_239678278.1, 104 aa)
- RplV, Ribosomal protein L22 (COG0091): JQS43_RS04000 (WP_239677702.1, 160 aa)
- RplW, Ribosomal protein L23 (COG0089): JQS43_RS03985 (WP_239677699.1, 100 aa)
- RplX, Ribosomal protein L24 (COG0198): JQS43_RS04030 (WP_239677706.1, 106 aa)
- RplY, Ribosomal protein L25 (general stress protein Ctc) (COG1825): JQS43_RS03590 (WP_239677629.1, 213 aa)
- RpmA, Ribosomal protein L27 (COG0211): JQS43_RS07210 (WP_239678279.1, 85 aa)
- RpmB, Ribosomal protein L28 (COG0227): JQS43_RS16495 (WP_239675288.1, 78 aa), JQS43_RS18675 (WP_239675679.1, 63 aa)
- RpmD, Ribosomal protein L30/L7E (COG1841): JQS43_RS04065 (WP_239677712.1, 60 aa)
- RpmE, Ribosomal protein L31 (COG0254): JQS43_RS05810 (WP_239678036.1, 80 aa), JQS43_RS16505 (WP_239675290.1, 81 aa)
- RpmF, Ribosomal protein L32 (COG0333): JQS43_RS03070 (WP_239677535.1, 59 aa), JQS43_RS18530 (WP_239675655.1, 58 aa)
- RpmG, Ribosomal protein L33 (COG0267): JQS43_RS03880 (WP_239677680.1, 55 aa), JQS43_RS16490 (WP_239675287.1, 55 aa)
- RpmH, Ribosomal protein L34 (COG0230): JQS43_RS25980 (WP_239676986.1, 45 aa)
- RpmI, Ribosomal protein L35 (COG0291): JQS43_RS12460 (WP_239679238.1, 64 aa)
- RpmJ, Ribosomal protein L36 (COG0257): JQS43_RS04100 (WP_131876382.1, 37 aa)
Not found in this genome: RpmC (COG0255)
